Biotin biosynthesis in Deinococcus cavernae

Class: Cofactor biosynthesis. Proteins placed by automatic annotation (unreviewed entries).

Sub-pathway: biotin from 7,8-diaminononanoate
Step 2 of 2: biotin synthase (EC 2.8.1.6). Genes: bioB (D3875_12135, A0A418VCG7)
  (4R,5S)-dethiobiotin + (sulfur carrier)-SH + 2 reduced [2Fe-2S]-[ferredoxin] + 2 S-adenosyl-L-methionine = (sulfur carrier)-H + biotin + 2 5'-deoxyadenosine + 2 L-methionine + 2 oxidized [2Fe-2S]-[ferredoxin] [RHEA:22060]

Not placed at a step:
Member: 8-amino-7-oxononanoate synthase (EC 2.3.1.47). Genes: D3875_12505 (A0A418V847)
  6-carboxyhexanoyl-[ACP] + L-alanine + H(+) = (8S)-8-amino-7-oxononanoate + holo-[ACP] + CO2 [RHEA:42288]
